DNA replication in Encephalitozoon romaleae SJ-2008

Class: Genetic information processing. Proteins placed by automatic annotation (unreviewed entries).

Member: ribonucleoside-diphosphate reductase (EC 1.17.4.1). Genes: EROM_100800 (I6ZVW2)
  a 2'-deoxyribonucleoside 5'-diphosphate + [thioredoxin]-disulfide + H2O = a ribonucleoside 5'-diphosphate + [thioredoxin]-dithiol [RHEA:23252]
